Glycerophospholipid metabolism in Bartonella birtlesii LL-WM9

Class: Membrane lipid metabolism. Proteins placed by automatic annotation (unreviewed entries).

Member: glycerol-3-phosphate dehydrogenase [NAD(P)(+)] (EC 1.1.1.94); glycerol-3-phosphate dehydrogenase (NAD(+)) (EC 1.1.1.8). Genes: gpsA (ME7_01161, J1IWY4)
  sn-glycerol 3-phosphate + NAD(+) = dihydroxyacetone phosphate + NADH + H(+) [RHEA:11092]
  sn-glycerol 3-phosphate + NADP(+) = dihydroxyacetone phosphate + NADPH + H(+) [RHEA:11096]
